L-lysine biosynthesis via DAP pathway in Hymenobacter edaphi

Class: Amino-acid biosynthesis. Proteins placed by automatic annotation (unreviewed entries).

Sub-pathway: (S)-tetrahydrodipicolinate from L-aspartate
Step 1 of 4: aspartate kinase (EC 2.7.2.4). Genes: DLM85_00605 (A0A328BS35), DLM85_02765 (A0A328BVB4)
  L-aspartate + ATP = 4-phospho-L-aspartate + ADP [RHEA:23776]
Step 1 of 4: aspartate kinase (EC 2.7.2.4); homoserine dehydrogenase (EC 1.1.1.3). Genes: DLM85_17895 (A0A328BFD5)
  L-aspartate + ATP = 4-phospho-L-aspartate + ADP [RHEA:23776]
  L-homoserine + NAD(+) = L-aspartate 4-semialdehyde + NADH + H(+) [RHEA:15757]
  L-homoserine + NADP(+) = L-aspartate 4-semialdehyde + NADPH + H(+) [RHEA:15761]
Step 2 of 4: aspartate-semialdehyde dehydrogenase (EC 1.2.1.11). Genes: asd (DLM85_10660, A0A328BHR8)
  L-aspartate 4-semialdehyde + phosphate + NADP(+) = 4-phospho-L-aspartate + NADPH + H(+) [RHEA:24284]
Step 3 of 4: 4-hydroxy-tetrahydrodipicolinate synthase (EC 4.3.3.7). Genes: dapA (DLM85_03460, A0A328BVP7)
  L-aspartate 4-semialdehyde + pyruvate = (2S,4S)-4-hydroxy-2,3,4,5-tetrahydrodipicolinate + H2O + H(+) [RHEA:34171]

Sub-pathway: DL-2,6-diaminopimelate from LL-2,6-diaminopimelate
Step 1 of 1: diaminopimelate epimerase (EC 5.1.1.7). Genes: dapF (DLM85_11415, A0A328BLJ1)
  (2S,6S)-2,6-diaminopimelate = meso-2,6-diaminopimelate [RHEA:15393]

Sub-pathway: L-lysine from DL-2,6-diaminopimelate
Step 1 of 1: diaminopimelate decarboxylase (EC 4.1.1.20). Genes: lysA (DLM85_00600, A0A328BWE2)
  meso-2,6-diaminopimelate + H(+) = L-lysine + CO2 [RHEA:15101]
